FAD biosynthesis in Acetobacterium bakii

Class: Cofactor biosynthesis. Proteins placed by automatic annotation (unreviewed entries).

Sub-pathway: FAD from FMN
Step 1 of 1: FAD synthase (EC 2.7.7.2); riboflavin kinase (EC 2.7.1.26). Genes: AKG39_10710 (A0A0L6TZI3)
  FMN + ATP + H(+) = FAD + diphosphate [RHEA:17237]
  riboflavin + ATP = FMN + ADP + H(+) [RHEA:14357]
